Organism: Aspergillus taichungensis. Proteins placed by automatic annotation (unreviewed entries).

Sub-pathway: 2-oxobutanoate from L-threonine
Step 1 of 1: threonine ammonia-lyase (EC 4.3.1.19). Genes: BDW42DRAFT_18985 (A0A2J5I5C3)
  L-threonine = 2-oxobutanoate + NH4(+) [RHEA:22108]

Sub-pathway: L-isoleucine from 2-oxobutanoate
Step 1 of 4: acetolactate synthase (EC 2.2.1.6). Genes: BDW42DRAFT_172009 (A0A2J5HRE1), BDW42DRAFT_166566 (A0A2J5HYL6)
  2 pyruvate + H(+) = (2S)-2-acetolactate + CO2 [RHEA:25249]
Step 2 of 4: ketol-acid reductoisomerase (NADP(+)) (EC 1.1.1.86); ketol-acid reductoisomerase [NAD(P)(+)] (EC 1.1.1.383). Genes: BDW42DRAFT_162093 (A0A2J5I4J8)
  (2R)-2,3-dihydroxy-3-methylbutanoate + NADP(+) = (2S)-2-acetolactate + NADPH + H(+) [RHEA:22068]
  (2R,3R)-2,3-dihydroxy-3-methylpentanoate + NADP(+) = (S)-2-ethyl-2-hydroxy-3-oxobutanoate + NADPH + H(+) [RHEA:13493]
Step 3 of 4: dihydroxy-acid dehydratase (EC 4.2.1.9). Genes: BDW42DRAFT_166553 (A0A2J5HYI5), BDW42DRAFT_165063 (A0A2J5I0H5)
  (2R)-2,3-dihydroxy-3-methylbutanoate = 3-methyl-2-oxobutanoate + H2O [RHEA:24809]
  (2R,3R)-2,3-dihydroxy-3-methylpentanoate = (S)-3-methyl-2-oxopentanoate + H2O [RHEA:27694]
Step 3 of 4: dihydroxy-acid dehydratase (EC 4.2.1.9). Genes: BDW42DRAFT_40074 (A0A2J5I3H0)
  (2R,3R)-2,3-dihydroxy-3-methylpentanoate = (S)-3-methyl-2-oxopentanoate + H2O [RHEA:27694]
  (2R)-2,3-dihydroxy-3-methylbutanoate = 3-methyl-2-oxobutanoate + H2O [RHEA:24809]

Not placed at a step:
Other members. Genes: BDW42DRAFT_138020 (A0A2J5HP03)

Pathway: L-isoleucine biosynthesis (amino-acid biosynthesis) in Aspergillus taichungensis.
